Organism: Chitinivorax tropicus. Proteins placed by automatic annotation (unreviewed entries).

Member: glycerol-3-phosphate dehydrogenase [NAD(P)(+)] (EC 1.1.1.94); glycerol-3-phosphate dehydrogenase (NAD(+)) (EC 1.1.1.8). Genes: gpsA (HNQ59_001458, A0A840MPR8)
  sn-glycerol 3-phosphate + NAD(+) = dihydroxyacetone phosphate + NADH + H(+) [RHEA:11092]
  sn-glycerol 3-phosphate + NADP(+) = dihydroxyacetone phosphate + NADPH + H(+) [RHEA:11096]

Pathway: glycerophospholipid metabolism (membrane lipid metabolism) in Chitinivorax tropicus.
